Biotin biosynthesis in Chlorobium phaeobacteroides DSM 266

Class: Cofactor biosynthesis. Proteins placed by automatic annotation (unreviewed entries).

Sub-pathway: 7,8-diaminononanoate from 8-amino-7-oxononanoate (SAM route)
Step 1 of 1: adenosylmethionine--8-amino-7-oxononanoate transaminase (EC 2.6.1.62). Genes: bioA (Cpha266_0117, A1BCR0)
  (8S)-8-amino-7-oxononanoate + S-adenosyl-L-methionine = S-adenosyl-4-methylsulfanyl-2-oxobutanoate + (7R,8S)-7,8-diammoniononanoate [RHEA:16861]

Sub-pathway: biotin from 7,8-diaminononanoate
Step 1 of 2: dethiobiotin synthase (EC 6.3.3.3). Genes: bioD (Cpha266_0116, A1BCQ9)
  (7R,8S)-7,8-diammoniononanoate + CO2 + ATP = (4R,5S)-dethiobiotin + ADP + phosphate + 3 H(+) [RHEA:15805]
  (7R,8S)-8-amino-7-(carboxyamino)nonanoate + ATP = (4R,5S)-dethiobiotin + ADP + phosphate + H(+) [RHEA:63684]

Not placed at a step:
Member: malonyl-[acyl-carrier protein] O-methyltransferase (EC 2.1.1.197). Genes: bioC (Cpha266_0115, A1BCQ8)
  malonyl-[ACP] + S-adenosyl-L-methionine = malonyl-[ACP] methyl ester + S-adenosyl-L-homocysteine [RHEA:17105]
